Organism: Rattus norvegicus (translated from human by orthology)
Evidence: text mining, prediction, high-throughput screens or automatic expansion of pathway diagrams; not curated as such by hand

Text-mined or predicted regulation:
- A6HC66 regulates transcription of [this gene product] [ARACNe-GTEx, HTRIdb, PAZAR, DoRothEA confidence D; PMID 19828020]
- Transcription factors without a cited paper, each regulates transcription of [this gene product]: A6HTZ6, Myc, Spi1 [ENCODE-proximal]; Etv1 [ReMap, DoRothEA confidence D]; Mitf [JASPAR, PAZAR, DoRothEA confidence C]

Target: Slc25a32
Identifier: A0A8I5Y115